# Fluorobenzoate degradation - Paenarthrobacter sp. GOM3
KEGG pathway pago00364
Organism: Paenarthrobacter sp. GOM3 (Prokaryotes > Bacteria > Actinomycetota > Paenarthrobacter)
Projected from a reference pathway through KEGG orthologs, so not all of it need apply to this organism.
Class: Metabolism > Xenobiotics biodegradation and metabolism

Reactions:
- 2-Fluorobenzoate => 2-Fluorocyclohexadiene-cis,cis-1,2-diol-1-carboxylate. 2-Fluorobenzoate + NADH + H+ + Oxygen <=> 2-Fluorocyclohexadiene-cis,cis-1,2-diol-1-carboxylate + NAD+ (R08100, EC 1.14.12.10). Catalysed by benzoate/toluate 1,2-dioxygenase subunit alpha: benA (IRJ34_09810); benzoate/toluate 1,2-dioxygenase subunit beta: benB (IRJ34_09815); benzoate/toluate 1,2-dioxygenase reductase component: benC (IRJ34_09820).
- 2-Fluorobenzoate => 6-Fluorocyclohexadiene-cis,cis-1,2-diol-1-carboxylate. 2-Fluorobenzoate + NADH + H+ + Oxygen <=> 6-Fluorocyclohexadiene-cis,cis-1,2-diol-1-carboxylate + NAD+ (R08101, EC 1.14.12.10). Catalysed by benzoate/toluate 1,2-dioxygenase subunit alpha: benA; benzoate/toluate 1,2-dioxygenase subunit beta: benB; benzoate/toluate 1,2-dioxygenase reductase component: benC.
- 3-Fluorocatechol => 2-Fluoro-cis,cis-muconate. 3-Fluorocatechol + Oxygen <=> 2-Fluoro-cis,cis-muconate (R08114, EC 1.13.11.1). Catalysed by catechol 1,2-dioxygenase: catA (IRJ34_09805).
- 5-Fluoromuconolactone => 2-Maleylacetate. 5-Fluoromuconolactone + H2O <=> 2-Maleylacetate + Hydrofluoric acid (R08120, EC 3.1.1.45). Catalysed by carboxymethylenebutenolidase: IRJ34_16035.
- 4-Fluorocatechol => 3-Fluoro-cis,cis-muconate. 4-Fluorocatechol + Oxygen <=> 3-Fluoro-cis,cis-muconate (R08115, EC 1.13.11.1). Catalysed by catechol 1,2-dioxygenase: catA.
- 4-Fluoromuconolactone => 2-Maleylacetate. 4-Fluoromuconolactone + H2O <=> 2-Maleylacetate + Hydrofluoric acid (R08121, EC 3.1.1.45). Catalysed by carboxymethylenebutenolidase: IRJ34_16035.
- 3-Fluorobenzoate => 3-Fluorocyclohexadiene-cis,cis-1,2-diol-1-carboxylate. 3-Fluorobenzoate + NADH + Oxygen + H+ <=> 3-Fluorocyclohexadiene-cis,cis-1,2-diol-1-carboxylate + NAD+ (R08108, EC 1.14.12.10). Catalysed by benzoate/toluate 1,2-dioxygenase subunit alpha: benA; benzoate/toluate 1,2-dioxygenase subunit beta: benB; benzoate/toluate 1,2-dioxygenase reductase component: benC.
- 3-Fluorocyclohexadiene-cis,cis-1,2-diol-1-carboxylate => 3-Fluorocatechol. 3-Fluorocyclohexadiene-cis,cis-1,2-diol-1-carboxylate + NAD+ <=> 3-Fluorocatechol + NADH + CO2 + H+ (R08111, EC 1.3.1.25). Catalysed by dihydroxycyclohexadiene carboxylate dehydrogenase: IRJ34_09825.
- 3-Fluorobenzoate => 5-Fluorocyclohexadiene-cis,cis-1,2-diol-1-carboxylate. 3-Fluorobenzoate + NADH + H+ + Oxygen <=> 5-Fluorocyclohexadiene-cis,cis-1,2-diol-1-carboxylate + NAD+ (R08109, EC 1.14.12.10). Catalysed by benzoate/toluate 1,2-dioxygenase subunit alpha: benA; benzoate/toluate 1,2-dioxygenase subunit beta: benB; benzoate/toluate 1,2-dioxygenase reductase component: benC.
- 5-Fluorocyclohexadiene-cis,cis-1,2-diol-1-carboxylate => 4-Fluorocatechol. 5-Fluorocyclohexadiene-cis,cis-1,2-diol-1-carboxylate + NAD+ <=> 4-Fluorocatechol + NADH + CO2 + H+ (R08112, EC 1.3.1.25). Catalysed by dihydroxycyclohexadiene carboxylate dehydrogenase: IRJ34_09825.
- 4-Fluorobenzoate => 4-Fluorocyclohexadiene-cis,cis-1,2-diol-1-carboxylate. 4-Fluorobenzoate + NADH + H+ + Oxygen <=> 4-Fluorocyclohexadiene-cis,cis-1,2-diol-1-carboxylate + NAD+ (R08110, EC 1.14.12.10). Catalysed by benzoate/toluate 1,2-dioxygenase subunit alpha: benA; benzoate/toluate 1,2-dioxygenase subunit beta: benB; benzoate/toluate 1,2-dioxygenase reductase component: benC.
- 4-Fluorocyclohexadiene-cis,cis-1,2-diol-1-carboxylate => 4-Fluorocatechol. 4-Fluorocyclohexadiene-cis,cis-1,2-diol-1-carboxylate + NAD+ <=> 4-Fluorocatechol + NADH + CO2 + H+ (R08113, EC 1.3.1.25). Catalysed by dihydroxycyclohexadiene carboxylate dehydrogenase: IRJ34_09825.
